Regulon: WALNUT_00024006 targets
Species: Juglans regia
Database: PlantRegMap
Method: promoter scan with the factor's binding motif, no further support

Genes with the motif in their promoter (498):
WALNUT_00014429, WALNUT_00009107, WALNUT_00007843, WALNUT_00011048, WALNUT_00028491, WALNUT_00030033, WALNUT_00009364, WALNUT_00011770, WALNUT_00026926, WALNUT_00000148, WALNUT_00024672, WALNUT_00010008, WALNUT_00025659, WALNUT_00028520, WALNUT_00007789, WALNUT_00004067, WALNUT_00010327, WALNUT_00022994, WALNUT_00029510, WALNUT_00017630, WALNUT_00017248, WALNUT_00021795, WALNUT_00004984, WALNUT_00014311, WALNUT_00015039,
WALNUT_00021341, WALNUT_00027734, WALNUT_00032300, WALNUT_00009502, WALNUT_00026034, WALNUT_00021585, WALNUT_00029163, WALNUT_00001001, WALNUT_00004690, WALNUT_00008447, WALNUT_00008953, WALNUT_00027757, WALNUT_00020366, WALNUT_00009421, WALNUT_00027338, WALNUT_00002229, WALNUT_00000199, WALNUT_00031633, WALNUT_00013279, WALNUT_00022185, WALNUT_00025583, WALNUT_00004407, WALNUT_00031765, WALNUT_00026991, WALNUT_00028729,
WALNUT_00008399, WALNUT_00017462, WALNUT_00011294, WALNUT_00017987, WALNUT_00005986, WALNUT_00024745, WALNUT_00017246, WALNUT_00019031, WALNUT_00019233, WALNUT_00018472, WALNUT_00013449, WALNUT_00005579, WALNUT_00031124, WALNUT_00026807, WALNUT_00012663, WALNUT_00024105, WALNUT_00027203, WALNUT_00016908, WALNUT_00020179, WALNUT_00001327, WALNUT_00010448, WALNUT_00018439, WALNUT_00028906, WALNUT_00001441, WALNUT_00029656,
WALNUT_00009312, WALNUT_00010263, WALNUT_00022915, WALNUT_00002057, WALNUT_00008116, WALNUT_00030593, WALNUT_00027232, WALNUT_00031324, WALNUT_00000053, WALNUT_00001813, WALNUT_00020045, WALNUT_00018867, WALNUT_00005096, WALNUT_00028647, WALNUT_00027735, WALNUT_00021132, WALNUT_00021516, WALNUT_00011672, WALNUT_00016377, WALNUT_00022867, WALNUT_00006421, WALNUT_00010317, WALNUT_00019500, WALNUT_00013191, WALNUT_00009724,
WALNUT_00028205, WALNUT_00028213, WALNUT_00026630, WALNUT_00001583, WALNUT_00031845, WALNUT_00021419, WALNUT_00028098, WALNUT_00023831, WALNUT_00007956, WALNUT_00016314, WALNUT_00008245, WALNUT_00022099, WALNUT_00008044, WALNUT_00011539, WALNUT_00012667, WALNUT_00019008, WALNUT_00009274, WALNUT_00011616, WALNUT_00011013, WALNUT_00014809, WALNUT_00008552, WALNUT_00009854, WALNUT_00017722, WALNUT_00003692, WALNUT_00029725,
WALNUT_00021879, WALNUT_00025444, WALNUT_00015547, WALNUT_00003789, WALNUT_00031335, WALNUT_00002899, WALNUT_00023607, WALNUT_00004274, WALNUT_00018196, WALNUT_00011011, WALNUT_00018633, WALNUT_00005378, WALNUT_00012824, WALNUT_00018616, WALNUT_00012452, WALNUT_00019976, WALNUT_00025887, WALNUT_00019223, WALNUT_00019468, WALNUT_00000115, WALNUT_00020626, WALNUT_00013793, WALNUT_00001232, WALNUT_00012768, WALNUT_00028257,
WALNUT_00007428, WALNUT_00013092, WALNUT_00031216, WALNUT_00016262, WALNUT_00014284, WALNUT_00006838, WALNUT_00029117, WALNUT_00009934, WALNUT_00024445, WALNUT_00018409, WALNUT_00008839, WALNUT_00006989, WALNUT_00015757, WALNUT_00026587, WALNUT_00015081, WALNUT_00026072, WALNUT_00001641, WALNUT_00019809, WALNUT_00018771, WALNUT_00016734, WALNUT_00000527, WALNUT_00016571, WALNUT_00012999, WALNUT_00022187, WALNUT_00019569,
WALNUT_00011202, WALNUT_00014508, WALNUT_00006489, WALNUT_00010484, WALNUT_00027532, WALNUT_00032087, WALNUT_00015688, WALNUT_00017739, WALNUT_00026332, WALNUT_00015722, WALNUT_00006449, WALNUT_00025932, WALNUT_00020599, WALNUT_00007069, WALNUT_00022520, WALNUT_00020372, WALNUT_00030555, WALNUT_00009767, WALNUT_00007266, WALNUT_00024969, WALNUT_00014466, WALNUT_00024043, WALNUT_00029424, WALNUT_00005938, WALNUT_00000275,
WALNUT_00025522, WALNUT_00008403, WALNUT_00008216, WALNUT_00024109, WALNUT_00030913, WALNUT_00028984, WALNUT_00000033, WALNUT_00030735, WALNUT_00028731, WALNUT_00025114, WALNUT_00021994, WALNUT_00024482, WALNUT_00016393, WALNUT_00025920, WALNUT_00004175, WALNUT_00005093, WALNUT_00010742, WALNUT_00001627, WALNUT_00005842, WALNUT_00006757, WALNUT_00002632, WALNUT_00026649, WALNUT_00013895, WALNUT_00009735, WALNUT_00028250,
WALNUT_00001124, WALNUT_00001581, WALNUT_00026752, WALNUT_00025170, WALNUT_00000037, WALNUT_00020078, WALNUT_00030956, WALNUT_00020665, WALNUT_00029351, WALNUT_00016175, WALNUT_00021259, WALNUT_00016888, WALNUT_00001731, WALNUT_00020671, WALNUT_00019805, WALNUT_00006190, WALNUT_00005407, WALNUT_00006015, WALNUT_00001946, WALNUT_00004167, WALNUT_00001371, WALNUT_00015972, WALNUT_00000414, WALNUT_00002565, WALNUT_00004818,
WALNUT_00019178, WALNUT_00024510, WALNUT_00019622, WALNUT_00005035, WALNUT_00007717, WALNUT_00017311, WALNUT_00006579, WALNUT_00025489, WALNUT_00022129, WALNUT_00010151, WALNUT_00014013, WALNUT_00024825, WALNUT_00026525, WALNUT_00026182, WALNUT_00000231, WALNUT_00007035, WALNUT_00012594, WALNUT_00006443, WALNUT_00027040, WALNUT_00001178, WALNUT_00030711, WALNUT_00002553, WALNUT_00030196, WALNUT_00008890, WALNUT_00028917,
WALNUT_00008013, WALNUT_00022677, WALNUT_00012891, WALNUT_00015328, WALNUT_00005458, WALNUT_00027831, WALNUT_00006609, WALNUT_00019293, WALNUT_00006503, WALNUT_00031410, WALNUT_00002523, WALNUT_00004316, WALNUT_00026222, WALNUT_00001128, WALNUT_00011976, WALNUT_00023742, WALNUT_00017492, WALNUT_00028509, WALNUT_00020008, WALNUT_00020446, WALNUT_00000383, WALNUT_00016885, WALNUT_00028495, WALNUT_00019342, WALNUT_00019639,
WALNUT_00031185, WALNUT_00000892, WALNUT_00023047, WALNUT_00006068, WALNUT_00030823, WALNUT_00002970, WALNUT_00007394, WALNUT_00019450, WALNUT_00004886, WALNUT_00017952, WALNUT_00016858, WALNUT_00031360, WALNUT_00004193, WALNUT_00002077, WALNUT_00007646, WALNUT_00002639, WALNUT_00027477, WALNUT_00007370, WALNUT_00010186, WALNUT_00008048, WALNUT_00019579, WALNUT_00029581, WALNUT_00026510, WALNUT_00006324, WALNUT_00017277,
WALNUT_00012851, WALNUT_00024975, WALNUT_00005913, WALNUT_00015447, WALNUT_00029221, WALNUT_00001506, WALNUT_00000708, WALNUT_00001940, WALNUT_00014368, WALNUT_00013333, WALNUT_00030707, WALNUT_00013305, WALNUT_00012358, WALNUT_00020728, WALNUT_00011907, WALNUT_00016686, WALNUT_00016849, WALNUT_00028208, WALNUT_00014857, WALNUT_00000119, WALNUT_00003053, WALNUT_00018134, WALNUT_00011104, WALNUT_00018166, WALNUT_00015889,
WALNUT_00029310, WALNUT_00020783, WALNUT_00006685, WALNUT_00027919, WALNUT_00017312, WALNUT_00001580, WALNUT_00027304, WALNUT_00019116, WALNUT_00004753, WALNUT_00029751, WALNUT_00024137, WALNUT_00028042, WALNUT_00007223, WALNUT_00003365, WALNUT_00001107, WALNUT_00028148, WALNUT_00029259, WALNUT_00029637, WALNUT_00015163, WALNUT_00013062, WALNUT_00013731, WALNUT_00009682, WALNUT_00023366, WALNUT_00023372, WALNUT_00012065,
WALNUT_00019763, WALNUT_00014484, WALNUT_00030607, WALNUT_00008096, WALNUT_00032016, WALNUT_00027248, WALNUT_00014433, WALNUT_00015894, WALNUT_00017929, WALNUT_00015361, WALNUT_00022419, WALNUT_00015357, WALNUT_00023403, WALNUT_00010917, WALNUT_00014231, WALNUT_00011742, WALNUT_00001456, WALNUT_00001260, WALNUT_00003431, WALNUT_00005009, WALNUT_00021312, WALNUT_00026121, WALNUT_00011542, WALNUT_00017561, WALNUT_00002000,
WALNUT_00025246, WALNUT_00009524, WALNUT_00028581, WALNUT_00017297, WALNUT_00007372, WALNUT_00031683, WALNUT_00010822, WALNUT_00003246, WALNUT_00015272, WALNUT_00022494, WALNUT_00022579, WALNUT_00018251, WALNUT_00013221, WALNUT_00002260, WALNUT_00008221, WALNUT_00031083, WALNUT_00022142, WALNUT_00013955, WALNUT_00016839, WALNUT_00002911, WALNUT_00016938, WALNUT_00028629, WALNUT_00024683, WALNUT_00007355, WALNUT_00027261,
WALNUT_00003866, WALNUT_00023300, WALNUT_00005254, WALNUT_00013867, WALNUT_00016198, WALNUT_00019511, WALNUT_00025554, WALNUT_00026100, WALNUT_00000978, WALNUT_00026260, WALNUT_00002829, WALNUT_00013311, WALNUT_00023064, WALNUT_00031730, WALNUT_00000385, WALNUT_00002635, WALNUT_00013900, WALNUT_00005588, WALNUT_00024038, WALNUT_00028123, WALNUT_00023317, WALNUT_00014213, WALNUT_00000514, WALNUT_00017228, WALNUT_00018285,
WALNUT_00020613, WALNUT_00021343, WALNUT_00007178, WALNUT_00009133, WALNUT_00027107, WALNUT_00005853, WALNUT_00024598, WALNUT_00018277, WALNUT_00004616, WALNUT_00022531, WALNUT_00013828, WALNUT_00032424, WALNUT_00009341, WALNUT_00007877, WALNUT_00025253, WALNUT_00018421, WALNUT_00026286, WALNUT_00018203, WALNUT_00025498, WALNUT_00010525, WALNUT_00011339, WALNUT_00016135, WALNUT_00020229, WALNUT_00004762, WALNUT_00025077,
WALNUT_00031830, WALNUT_00008950, WALNUT_00012073, WALNUT_00010093, WALNUT_00024337, WALNUT_00013157, WALNUT_00011989, WALNUT_00003337, WALNUT_00002237, WALNUT_00006308, WALNUT_00000822, WALNUT_00005709, WALNUT_00016808, WALNUT_00006956, WALNUT_00019799, WALNUT_00030183, WALNUT_00000480, WALNUT_00018938, WALNUT_00014535, WALNUT_00003130, WALNUT_00031857, WALNUT_00006617, WALNUT_00018397
